# Carbohydrate metabolism > starch metabolism > degradation > maltose metabolism > cytosolic glucanotransferase (DPE2)

Organism: Brassica rapa
Source: MapMan bin assignment (PLAZA 5.0)

Genes assigned to this bin (1):
- BraA05t19191Z

Identifier: 3.2.3.5.1
Parent bin: Carbohydrate metabolism > starch metabolism > degradation > maltose metabolism
